Capsule polysaccharide biosynthesis in Thermogutta terrifontis

Class: Capsule biogenesis. Proteins placed by automatic annotation (unreviewed entries).

Member: protein-tyrosine-phosphatase (EC 3.1.3.48). Genes: THTE_0734 (A0A286RBK4)
  O-phospho-L-tyrosyl-[protein] + H2O = L-tyrosyl-[protein] + phosphate [RHEA:10684]
